Organism: Glycine max
Source: MapMan bin assignment (PLAZA 5.0)

Genes assigned to this bin (4):
- KASI (beta-ketoacyl-ACP synthetase I)
- LOC100798044 (3-oxoacyl-[acyl-carrier-protein] synthase I, chloroplastic)
- LOC100808453 (3-oxoacyl-[acyl-carrier-protein] synthase I, chloroplastic-like)
- LOC548028 (beta-ketoacyl-ACP synthetase I-2)

MapMan bin: Lipid metabolism > fatty acid biosynthesis > plastidial fatty acid synthase (ptFAS) system > ketoacyl-ACP synthase (ptKAS) activities > ketoacyl-ACP synthase I
Identifier: 5.1.4.2.1
Parent bin: Lipid metabolism > fatty acid biosynthesis > plastidial fatty acid synthase (ptFAS) system > ketoacyl-ACP synthase (ptKAS) activities
